Folate metabolism in Brachyspira pilosicoli WesB
Subsystem of AGORA2 Brachyspira pilosicoli WesB, a genome-scale metabolic model of Brachyspira pilosicoli WesB, version 2.01. It holds 23 reactions and 22 genes.

reaction | equation | compartment | EC | gene rule | PMID
5MTHFGLUNFT: 5-Formyltetrahydrofolate:L-glutamate N-formiminotransferase | 5-formyltetrahydrofolate(2-) + L-glutamate ⇌ H+ + N-Formyl-L-glutamate + 5,6,7,8-Tetrahydrofolate | cytosol | - | WESB_RS11000 or WP_014933786.1 | -
DHFR: Dihydrofolate Reductase | 7,8-Dihydrofolate + H+ + NADPH ⇌ NADP+ + 5,6,7,8-Tetrahydrofolate | cytosol | 1.5.1.3 | 1161918.5.549_12.peg | -
FPGS_tm: TetrahydrofolateL-glutamate gamma-ligase (ADP-forming) | ATP + L-glutamate + 5,6,7,8-Tetrahydrofolate → ADP + H+ + phosphate + Tetrahydrofolyl-[Glu](2) | cytosol | 6.3.2.17 | 1161918.5.1440_11_19.peg | -
FTHFL: Formate-Tetrahydrofolate Ligase | ATP + Formate + 5,6,7,8-Tetrahydrofolate → 10-Formyltetrahydrofolate + ADP + phosphate | cytosol | 6.3.2.17 | WESB_RS02650 or WP_014932454.1 | -
FPGS7: Folylpolyglutamate Synthetase (10Fthf) | 10-Formyltetrahydrofolate + ATP + 4 L-glutamate → 10-formyltetrahydrofolate-[Glu](5) + ADP + 3 H2O + H+ + phosphate | cytosol | 6.3.2.17 | WESB_RS09635 and WESB_RS09635 | -
MTHFC: Methenyltetrahydrofolate Cyclohydrolase | H2O + 5,10-Methenyltetrahydrofolate ⇌ 10-Formyltetrahydrofolate + H+ | cytosol | 3.5.4.9 | (WESB_RS02650 or WP_014932454.1) or (WESB_RS00140 and WESB_RS00140) | -
GLUFORT: Glutamate formiminotransferase (EC 2.1.2.5) @ Glutamate formyltransferase | 5-Formiminotetrahydrofolate + L-glutamate ⇌ N-Formimidoyl-L-glutamate + H+ + 5,6,7,8-Tetrahydrofolate | cytosol | 2.1.2.5 | WP_014933786.1 or WESB_RS11000 | -
GLYCL: Glycine Cleavage System | Glycine + NAD+ + 5,6,7,8-Tetrahydrofolate → CO2 + 5,10-Methylenetetrahydrofolate + NADH + Ammonium | cytosol | 2.1.2.10 | WESB_RS13090 or WP_014934126.1 | -
METFR: methylenetetrahydrofolate reductase NADPH2 | 5-Methyltetrahydrofolate + NADP+ ⇌ 2 H+ + 5,10-Methylenetetrahydrofolate + NADPH | cytosol | 1.5.1.20 | WESB_RS08330 | -
MTHFD: Methylenetetrahydrofolate Dehydrogenase (NADP) | 5,10-Methylenetetrahydrofolate + NADP+ ⇌ 5,10-Methenyltetrahydrofolate + NADPH | cytosol | 1.5.1.5 | WESB_RS00140 and WESB_RS00140 | -
FOMETR: aminomethyltransferase | 5-formyltetrahydrofolate(2-) + H+ ⇌ H2O + 5,10-Methenyltetrahydrofolate | cytosol | - | WP_014934126.1 or WESB_RS13090 | -
FORTHFC: Formiminotetrahydrofolate Cyclodeaminase (Ec 4.3.1.4) | 5-Formiminotetrahydrofolate + 2 H+ ⇌ 5,10-Methenyltetrahydrofolate + Ammonium | cytosol | 3.2.1.18 | WESB_RS09650 | -
THFHL: rxn03005 | N2-Formyl-N1-(5-phospho-D-ribosyl)glycinamide + 2 H+ + 5,6,7,8-Tetrahydrofolate ⇌ N1-(5-Phospho-D-ribosyl)glycinamide + H2O + 5,10-Methenyltetrahydrofolate | cytosol | - | WP_014934126.1 or WESB_RS13090 | -
AKP1: alkaline phosphatase (Dihydroneopterin) | 7,8-dihydroneopterin 3-triphosphate(4-) + 3 H2O → Dihydroneopterin + 2 H+ + 3 phosphate | cytosol | 3.1.3.1 | WESB_RS10015 or WP_014933641.1 | -
DAPMDH: Meso-diaminopimelate D-dehydrogenase | meso-2,6-Diaminoheptanedioate + H2O + NADP+ ⇌ H+ + L-2-Amino-6-oxopimelate + NADPH + Ammonium | cytosol | 1.4.1.16 | 1161918.5.599.peg | -
DHPS: dihydropteroate synthase | 2-Amino-4-hydroxy-6-hydroxymethyl-7,8-dihydropteridine + 4-Aminobenzoate → Dihydropteroate + H2O | cytosol | 2.5.1.15 | WP_014933042.1 | -
DHFS: dihydrofolate synthase | ATP + Dihydropteroate + L-glutamate → ADP + 7,8-Dihydrofolate + H+ + phosphate | cytosol | 6.3.2.12 | 1161918.5.1440_11_19.peg | -
DHFOR2: dihydrofolate reductase | 7,8-Dihydrofolate + NADP+ ⇌ Folate + NADPH | cytosol | 1.5.1.3 | WESB_RS06190 or WP_014933032.1 | -
FTHFCL: 5-Formethyltetrahydrofolate Cyclo-Ligase | 5-formyltetrahydrofolate(2-) + ATP → ADP + 5,10-Methenyltetrahydrofolate + phosphate | cytosol | 6.3.3.2 | WP_014932660.1 or WESB_RS03915 | -
r0120: GTP 7, 8-8, 9-Dihydrolase | GTP + H2O → Formamidopyrimidine nucleoside triphosphate | cytosol | 3.5.4.16 | WP_014932518.1 or WESB_RS03060 | -
r0775: Formamidopyrimidine Nucleoside Triphosphate 7, 8-8, 9-Dihydrolase | Formamidopyrimidine nucleoside triphosphate + H2O → 2,5-Diaminopyrimidine nucleoside triphosphate + Formate + H+ | cytosol | 3.5.4.16 | WESB_RS03060 or WP_014932518.1 | -
r0777: GTP 7, 8-8, 9-Dihydrolase | 2,5-Diaminopyrimidine nucleoside triphosphate → 2,5-Diamino-6-(5-triphosphoryl-3,4-trihydroxy-2-oxopentyl)- amino-4-oxopyrimidine | cytosol | 3.5.4.16 | WESB_RS03060 or WP_014932518.1 | -
r0708: 2-Amino-4-Hydroxy-6- (Erythro-1, 2, 3-Trihydroxypropyl) Dihydropteridine Triphosphate 7, 8-8, 9-Dihydrolase | 7,8-dihydroneopterin 3-triphosphate(4-) + H2O → 2,5-Diamino-6-(5-triphosphoryl-3,4-trihydroxy-2-oxopentyl)- amino-4-oxopyrimidine | cytosol | 3.5.4.16 | WESB_RS03060 or WP_014932518.1 | -